3,4-dihydroxybenzoate biosynthesis in Prauserella flavalba

Class: Aromatic compound metabolism. Proteins placed by automatic annotation (unreviewed entries).

Sub-pathway: 3,4-dihydroxybenzoate from 3-dehydroquinate
Step 2 of 2: 3-dehydroshikimate dehydratase (EC 4.2.1.118). Genes: BA062_21375 (A0A318M6K3)
  3-dehydroshikimate = 3,4-dihydroxybenzoate + H2O [RHEA:24848]
